Mitophagy

Organism: Rattus norvegicus
Source: Reactome R-RNO-5205647; GO: mitophagy (GO:0000423)

Inferred computationally, by protein orthology, from the curated human pathway; names of forms and residue numbers follow that pathway's proteins.

Parent pathway: Selective autophagy
Sub-pathways:
- PINK1-PRKN Mediated Mitophagy
- Receptor Mediated Mitophagy

Evidence (PubMed): 21179058

Participating genes (sub-pathways included) (38): A0A1B0GWY3, A0A8I6AT35, Atg12, Atg5, Atg9a, Csnk2a1, Csnk2a2, Csnk2b, Fundc1, Map1lc3a, Map1lc3b, Mfn1, Mfn2, Mterf3, Optn, Pgam5, Pink1, Prkn, Rps27a, Sqstm1, Src, Tbk1, Tomm20, Tomm22, Tomm40, Tomm7, Tomm70, Uba52, Ubb, Ubc, Ube2d2, Ube2d3, Ube2l3, Ube2n, Ulk1, Vdac1, Vdac2, Vdac3